One subsystem of EMBL GEMs Lactobacillus gigeriorum DSM 23908 CRBIP 24 85, a genome-scale metabolic model of Lactobacillus gigeriorum DSM 23908 CRBIP 24 85: 7 reactions and 1 gene.
The model file names no subsystems; reactions are grouped by the subsystem or pathway that their identifiers have in BiGG, VMH, KEGG or MetaCyc, so a group may be only a fragment of its pathway.

- 3-Oxooctadecanoyl-CoA + Coenzyme A ⇌ Acetyl-CoA + Palmitoyl-CoA (n-C16:0CoA) in the cytosol. Acetyl-CoA acyltransferase (hexadecanoyl-CoA), (r), encoded by WP_008473563.1.
- 2 Acetyl-CoA ⇌ Acetoacetyl-CoA + Coenzyme A in the cytosol. Acetyl-CoA C-acetyltransferase (EC 2.3.1.9), encoded by WP_008473563.1.
- Acetyl-CoA + Butanoyl-CoA ⇌ 3-Oxohexanoyl-CoA + Coenzyme A in the cytosol. Acetyl-CoA C-acyltransferase (butanoyl-CoA) (r) (EC 2.3.1.9), encoded by WP_008473563.1.
- Acetyl-CoA + Hexanoyl-CoA (n-C6:0CoA) ⇌ 3-Oxooctanoyl-CoA + Coenzyme A in the cytosol. Acetyl-CoA C-acyltransferase (hexanoyl-CoA) (r) (EC 2.3.1.9), encoded by WP_008473563.1.
- Acetyl-CoA + Octanoyl-CoA (n-C8:0CoA) ⇌ 3-Oxodecanoyl-CoA + Coenzyme A in the cytosol. Acetyl-CoA C-acyltransferase (octanoyl-CoA) (r) (EC 2.3.1.9), encoded by WP_008473563.1.
- Acetyl-CoA + Dodecanoyl-CoA (n-C12:0CoA) ⇌ 3-Oxotetradecanoyl-CoA + Coenzyme A in the cytosol. Acetyl-CoA C-acyltransferase (dodecanoyl-CoA) (r) (EC 2.3.1.9), encoded by WP_008473563.1.
- Acetyl-CoA + Tetradecanoyl-CoA (n-C14:0CoA) ⇌ 3-Oxohexadecanoyl-CoA + Coenzyme A in the cytosol. Acetyl-CoA C-acyltransferase (tetradecanoyl-CoA) (r) (EC 2.3.1.9), encoded by WP_008473563.1.

Subsystem: Membrane Lipid Metabolism